Phytohormone action > abscisic acid > conjugation and degradation
Calamus simplicifolius, MapMan bin assignment (PLAZA 5.0)

Identifier: 11.1.3
Parent bin: Phytohormone action > abscisic acid
Child terms with annotated genes: Phytohormone action > abscisic acid > conjugation and degradation > abscisic acid hydroxylase (5)

Phytohormone action > abscisic acid > conjugation and degradation > abscisic acid hydroxylase (5):
CALSI_Maker00041749, CALSI_Maker00022036, CALSI_Maker00008261, CALSI_Maker00017985, CALSI_Maker00005816
